Reactions with no subsystem in Campylobacter gracilis RM3268
Subsystem of AGORA2 Campylobacter gracilis RM3268, a genome-scale metabolic model of Campylobacter gracilis RM3268, version 2.01. It holds 16 reactions and 2 genes.

1. ATP synthase (four protons for one ATP), periplasmatic (ATPS4pp)
   ADP [cytosol] + 4 H+ [periplasm] + phosphate [cytosol] => ATP [cytosol] + H2O [cytosol] + 3 H+ [cytosol]

2. cytochrome oxidase bd (menaquinol-8: 2 protons), periplasmatic (CYTBD2pp)
   2 H+ [cytosol] + Menaquinol 8 [cytosol] + 0.5 O2 [cytosol] => H2O [cytosol] + 2 H+ [periplasm] + Menaquinone 8 [cytosol]

3. biomass316
   0.0030965 10-Formyltetrahydrofolate + 0.0030965 2-Demethylmenaquinone 8 + 0.0030965 5-Methyltetrahydrofolate + 0.0030965 acyl carrier protein + 0.025011 Peptidoglycan polymer (n subunits) + 0.0030965 Adenosylcobalamin + 0.42793 L-alanine + 0.0030965 S-Adenosyl-L-methionine + 0.2467 L-arginine + 0.20083 L-asparagine + 0.20083 L-aspartate + 40.1102 ATP + 0.0030965 calcium(2+) + 0.0030965 Chloride + 0.010648 cardiolipin (tetraoctadecanoyl, n-C18:0) + 0.010648 cardiolipin (14-methyl-hexadecanoyl, anteiso-C17) + 0.010648 cardiolipin (15-methyl-hexadecanoyl, iso-C17) + 0.0030965 CoA + 0.0030965 Co2+ + 0.025011 core oligosaccharide lipid A + 0.084104 CTP + 0.0030965 Cu2+ + 0.076146 L-cysteine + 0.017106 dATP + 0.014937 dCTP + 0.014937 dGTP + DNA replication + 0.02504 dTDP-L-rhamnose + 0.017106 dTTP + 0.0030965 FAD + 0.0030965 Fe2+ + 0.0030965 Fe3+ + 0.21909 L-glutamine + 0.21909 L-glutamate + 0.50987 Glycine + 0.0030965 Reduced glutathione + 0.13541 GTP + 35.5403 H2O + 0.079264 L-histidine + 0.2418 L-isoleucine + 0.0030965 potassium + 0.02504 KDO(2)-lipid IV(A) with laurate + 0.37539 L-leucine + 0.28544 L-lysine + 0.1278 L-methionine + 0.0030965 magnesium + 0.0030965 Mn2+ + 0.0030965 Menaquinone 8 + 0.0030965 NAD+ + 0.0030965 NADP+ + 0.010648 phosphatidylethanolamine (dioctadecanoyl, n-C18:0) + 0.010648 Phosphatidylethanolamine (14-methyl-hexadecanoyl, anteiso-C17) + 0.010648 Phosphatidylethanolamine (15-methyl-hexadecanoyl, iso-C17) + 0.010648 Phosphatidylglycerol (dioctadecanoyl, n-C18:0) + 0.010648 Phosphatidylglycerol (14-methyl-hexadecanoyl, anteiso-C17) + 0.010648 Phosphatidylglycerol (15-methyl-hexadecanoyl, iso-C17) + 0.15452 L-phenylalanine + 0.0030965 Protoheme + 0.18435 L-proline + Protein biosynthesis + 0.0030965 Putrescine + 0.0030965 Pyridoxal 5-phosphate + 0.0030965 Ubiquinone-8 + 0.0030965 Riboflavin + RNA transcription + 0.17946 L-serine + 0.0030965 Siroheme + 0.0030965 sulfate + 0.0030965 Spermidine + 0.0030965 5,6,7,8-Tetrahydrofolate + 0.0030965 Thiamine diphosphate + 0.21107 L-threonine + 0.047202 L-tryptophan + 0.12068 L-tyrosine + 0.025011 Undecaprenyl diphosphate + 0.090832 UTP + 0.35223 L-valine + 0.0030965 Zinc => 0.025011 Peptidoglycan polymer (n-1 subunits) + 40 ADP + 0.0030965 apoprotein + Produced biomass + 0.0030965 Cobinamide + 0.0030965 5,6-Dimethylbenzimidazole + 40 H+ + 39.9969 phosphate + 0.4846 Diphosphate  (cytosol)

4. cytochrome oxidase bd (ubiquinol-8: 2 protons), periplasmatic (CYTBDpp)
   2 H+ [cytosol] + 0.5 O2 [cytosol] + Ubiquinol-8 [cytosol] => H2O [cytosol] + 2 H+ [periplasm] + Ubiquinone-8 [cytosol]

5. Dimethyl sulfoxide reductase (2-demethylmenaquinone), periplasmatic (DMSORdmqpp)
   2-Demethylmenaquinol 8 [cytosol] + Dimethyl sulfoxide [periplasm] => 2-Demethylmenaquinone 8 [cytosol] + Dimethyl sulfide [periplasm] + H2O [periplasm]

6. Trimethylamine N-oxide reductase demethylmenaquinol 8 (extracellular), periplasmatic (TMAOR2epp)
   2-Demethylmenaquinol 8 [cytosol] + H+ [periplasm] + Trimethylamine N-oxide [periplasm] <=> 2-Demethylmenaquinone 8 [cytosol] + H2O [periplasm] + trimethylamine [periplasm]

7. Dimethyl sulfoxide reductase (Menaquinol), periplasmatic (DMSORmqpp)
   Dimethyl sulfoxide [periplasm] + Menaquinol 8 [cytosol] => Dimethyl sulfide [periplasm] + H2O [periplasm] + Menaquinone 8 [cytosol]

8. Fe2 NAD oxidoreductase (FE2DH)
   2 Fe2+ + H+ + NAD+ <=> 2 Fe3+ + NADH  (cytosol)
   Genes: g.2260.peg.1080
   MetaNetX MNXR7459

9. flavin reductase (NAD) (FLVRx), EC 1.5.1.36, 1.5.1.41
   H+ + NADH + Riboflavin => NAD+ + Reduced riboflavin  (cytosol)
   Genes: g.2260.peg.2394
   MetaNetX MNXR82867

10. hydrogenase (ubiquinone-8: 2 protons), periplasmatic (HYD1pp)
   Hydrogen [cytosol] + 2 H+ [cytosol] + Ubiquinone-8 [cytosol] => 2 H+ [periplasm] + Ubiquinol-8 [cytosol]

11. NADH dehydrogenase (ubiquinone-8 & 3.5 protons), periplasmatic (NADH6pp)
   4.5 H+ [cytosol] + NADH [cytosol] + Ubiquinone-8 [cytosol] => 3.5 H+ [periplasm] + NAD+ [cytosol] + Ubiquinol-8 [cytosol]

12. Respiratory nitrate reductase, periplasmic (Menaquinol), periplasmatic (NO3rPmqpp)
   Menaquinol 8 [cytosol] + Nitrate [periplasm] => H2O [periplasm] + Menaquinone 8 [cytosol] + Nitrite [periplasm]

13. Respiratory nitrate reductase, periplasmic (Ubiquinol), periplasmatic (NO3rPuqpp)
   Nitrate [periplasm] + Ubiquinol-8 [cytosol] => H2O [periplasm] + Nitrite [periplasm] + Ubiquinone-8 [cytosol]

14. Polysulfide reductase (2-demethylmenaquinone), periplasmatic (PSFrdmqpp)
   2-Demethylmenaquinol 8 [cytosol] + Polysulfide [periplasm] => 2-Demethylmenaquinone 8 [cytosol] + 2 Hydrogen sulfide [periplasm]

15. Polysulfide reductase (Menaquinol), periplasmatic (PSFrmqpp)
   Menaquinol 8 [cytosol] + Polysulfide [periplasm] => 2 Hydrogen sulfide [periplasm] + Menaquinone 8 [cytosol]

16. Trimethylamine N-oxide reductase menaquinol 8 (extracellular) irreversible, periplasmatic (TMAOR1epp)
   H+ [periplasm] + Menaquinol 8 [cytosol] + Trimethylamine N-oxide [periplasm] => H2O [periplasm] + Menaquinone 8 [cytosol] + trimethylamine [periplasm]